Organism: Zea mays
Source: MapMan bin assignment (MapMan store resource 537)

Genes assigned to this bin (1):
- LOC100281967 (transcription initiation factor TFIID subunit 10)

MapMan bin: RNA biosynthesis > RNA polymerase II-dependent transcription > transcription co-activation > TAF module shared with SAGA/TFIId complexes > component TAF10
Identifier: 15.3.4.1.4
Parent bin: RNA biosynthesis > RNA polymerase II-dependent transcription > transcription co-activation > TAF module shared with SAGA/TFIId complexes
